TCA cycle, glyoxylate bypass in Chondrinema litorale WSW3-B12

Genome GCF_026250525.1 (Bacteroidota); 2 of 2 orthologous groups present.

- AceA, Isocitrate lyase (COG2224; EC 4.1.3.1): OQ292_RS27885 (WP_284687372.1, 426 aa)
- AceB, Malate synthase (COG2225; EC 2.3.3.9): OQ292_RS27880 (WP_284687371.1, 537 aa)
